A KEGG organism pathway
Organism: Dipodomys spectabilis (banner-tailed kangaroo rat) (Eukaryotes > Animals > Mammals > Rodents)
Derived from the reference map by orthology, which does not show that the pathway is active here.

## Reaction sequence 1
Step 1: Propanoyl-CoA => (S)-Methylmalonyl-CoA. ATP + Propanoyl-CoA + HCO3- <=> ADP + Orthophosphate + (S)-Methylmalonyl-CoA (R01859, EC 6.4.1.3). Catalysed by propionyl-CoA carboxylase alpha subunit: 122110156, Pcca (122122682); propionyl-CoA carboxylase beta subunit: Pccb (122099868).
Step 2: (S)-Methylmalonyl-CoA <=> (R)-Methylmalonyl-CoA. (R)-Methylmalonyl-CoA <=> (S)-Methylmalonyl-CoA (R02765, EC 5.1.99.1). Catalysed by methylmalonyl-CoA/ethylmalonyl-CoA epimerase: Mcee (122123955).
Step 3: (R)-Methylmalonyl-CoA <=> Succinyl-CoA (R00833, EC 5.4.99.2). Catalysed by methylmalonyl-CoA mutase: Mmut (122101482).

## Reaction sequence 2 (genes listed for only part of it)
Step 1: Propanoyl-CoA <=> Propenoyl-CoA. Electron-transferring flavoprotein + Propanoyl-CoA <=> Reduced electron-transferring flavoprotein + Propenoyl-CoA (R04432, EC 1.3.8.1). Catalysed by butyryl-CoA dehydrogenase: Acads (122099046). Alternatively: Propanoyl-CoA + Oxygen <=> Propenoyl-CoA + Hydrogen peroxide (R12356, EC 1.3.3.6). Catalysed by acyl-CoA oxidase: Acox3 (122102148), Acox1 (122128342).
Step 2: Propenoyl-CoA <=> 3-Hydroxypropionyl-CoA. 3-Hydroxypropionyl-CoA <=> Propenoyl-CoA + H2O (R03045, EC 4.2.1.17). Catalysed by enoyl-CoA hydratase: Echs1 (122127831); enoyl-CoA hydratase / 3-hydroxyacyl-CoA dehydrogenase / 3,2-trans-enoyl-CoA isomerase: 122097828, 122097848; enoyl-CoA hydratase / long-chain 3-hydroxyacyl-CoA dehydrogenase: Hadha (122122455).
Step 3: 3-Hydroxypropionyl-CoA => 3-Hydroxypropanoate. 3-Hydroxypropanoate + CoA <=> 3-Hydroxypropionyl-CoA + H2O (R03158, EC 3.1.2.4). Catalysed by 3-hydroxyisobutyryl-CoA hydrolase: Hibch (122115019).
Step 4: 3-Hydroxypropanoate <=> 3-Oxopropanoate. Reaction R01608. No gene is listed for this step.
Step 5: 3-Oxopropanoate => Acetyl-CoA. 3-Oxopropanoate + CoA + NAD+ <=> Acetyl-CoA + CO2 + NADH + H+ (R00705, EC 1.2.1.18, 1.2.1.27). Catalysed by malonate-semialdehyde dehydrogenase (acetylating) / methylmalonate-semialdehyde dehydrogenase: Aldh6a1 (122118654). Alternatively: 3-Oxopropanoate + CoA + NADP+ <=> Acetyl-CoA + CO2 + NADPH + H+ (R00706, EC 1.2.1.18). Catalysed by malonate-semialdehyde dehydrogenase (acetylating) / methylmalonate-semialdehyde dehydrogenase: Aldh6a1.

## Further reactions
Propanoyl-CoA <=> Propionyladenylate. Propionyladenylate + CoA <=> AMP + Propanoyl-CoA (R00926, EC 6.2.1.1, 6.2.1.17). Catalysed by acetyl-CoA synthetase: Acss1 (122096016), Acss2 (122120353); propionyl-CoA synthetase: Acss3 (122124203).
Propionyladenylate <=> Propanoate. ATP + Propanoate <=> Diphosphate + Propionyladenylate (R01354, EC 6.2.1.1, 6.2.1.17). Catalysed by acetyl-CoA synthetase: Acss1, Acss2; propionyl-CoA synthetase: Acss3.
Thiamin diphosphate + 2-Oxobutanoate => 2-(alpha-Hydroxypropyl)thiamine diphosphate. 2-Oxobutanoate + Thiamin diphosphate <=> 2-(alpha-Hydroxypropyl)thiamine diphosphate + CO2 (R10996, EC 1.2.4.4). Catalysed by 2-oxoisovalerate dehydrogenase E1 component subunit alpha: Bckdha (122097562); 2-oxoisovalerate dehydrogenase E1 component subunit beta: Bckdhb (122100774).
2-(alpha-Hydroxypropyl)thiamine diphosphate + Enzyme N6-(lipoyl)lysine <=> Enzyme N6-(S-propyldihydrolipoyl)lysine + Thiamin diphosphate (R10997, EC 1.2.4.4). Catalysed by 2-oxoisovalerate dehydrogenase E1 component subunit alpha: Bckdha; 2-oxoisovalerate dehydrogenase E1 component subunit beta: Bckdhb.
Enzyme N6-(S-propyldihydrolipoyl)lysine => Enzyme N6-(dihydrolipoyl)lysine + Propanoyl-CoA. Propanoyl-CoA + Enzyme N6-(dihydrolipoyl)lysine <=> CoA + Enzyme N6-(S-propyldihydrolipoyl)lysine (R10998, EC 2.3.1.168). Catalysed by 2-oxoisovalerate dehydrogenase E2 component (dihydrolipoyl transacylase): Dbt (122107210).
Enzyme N6-(dihydrolipoyl)lysine => Enzyme N6-(lipoyl)lysine. Enzyme N6-(dihydrolipoyl)lysine + NAD+ <=> Enzyme N6-(lipoyl)lysine + NADH + H+ (R07618, EC 1.8.1.4). Catalysed by dihydrolipoyl dehydrogenase: Dld (122111855).
beta-Alanine <=> 3-Oxopropanoate. beta-Alanine + 2-Oxoglutarate <=> 3-Oxopropanoate + L-Glutamate (R00908, EC 2.6.1.19). Catalysed by 4-aminobutyrate aminotransferase / (S)-3-amino-2-methylpropionate transaminase: Abat (122123908).
Acetyl-CoA => Malonyl-CoA. ATP + Acetyl-CoA + HCO3- <=> ADP + Orthophosphate + Malonyl-CoA (R00742, EC 6.4.1.2). Catalysed by acetyl-CoA carboxylase / biotin carboxylase 2: Acacb (122102681); acetyl-CoA carboxylase / biotin carboxylase 1: Acaca (122117269).
Malonyl-CoA => Acetyl-CoA. Malonyl-CoA <=> Acetyl-CoA + CO2 (R00233, EC 4.1.1.9). Catalysed by malonyl-CoA decarboxylase: Mlycd (122101102).
(S)-Methylmalonyl-CoA => Propanoyl-CoA. (S)-Methylmalonyl-CoA <=> Propanoyl-CoA + CO2 (R00923, EC 4.1.1.-). Catalysed by ethylmalonyl-CoA/methylmalonyl-CoA decarboxylase: Echdc1 (122127034).
(S)-Methylmalonate semialdehyde => Propanoyl-CoA. (S)-Methylmalonate semialdehyde + CoA + NAD+ <=> Propanoyl-CoA + CO2 + NADH + H+ (R00935, EC 1.2.1.27). Catalysed by malonate-semialdehyde dehydrogenase (acetylating) / methylmalonate-semialdehyde dehydrogenase: Aldh6a1.
Succinate <=> Succinyl-CoA. GTP + Succinate + CoA <=> GDP + Orthophosphate + Succinyl-CoA (R00432, EC 6.2.1.4). Catalysed by succinyl-CoA synthetase alpha subunit: Suclg1 (122116876); succinyl-CoA synthetase beta subunit: Suclg2 (122107959), Sucla2 (122112551).
2-Hydroxybutanoic acid <=> 2-Oxobutanoate. 2-Hydroxybutanoic acid + NAD+ <=> 2-Oxobutanoate + NADH + H+ (R01000, EC 1.1.1.27). Catalysed by L-lactate dehydrogenase: Ldhb (122102626), Ldha (122117643), 122117646, 122127561.

This pathway is Propanoate metabolism - Dipodomys spectabilis (banner-tailed kangaroo rat).
KEGG pathway dsp00640
Class: Metabolism > Carbohydrate metabolism

## Modules complete in this genome
Propanoyl-CoA metabolism, propanoyl-CoA => succinyl-CoA (M00741)
